Pyridoxal phosphate biosynthesis in Celeribacter indicus P73

Genome GCF_000819565.1 (Alphaproteobacteria); 6 of 8 orthologous groups present.

- PdxB, 4-phosphoerythronate dehydrogenase (COG1052; EC 1.1.1.290): P73_RS15340 (WP_043870248.1, 316 aa), P73_RS19245 (WP_043870837.1, 328 aa), P73_RS19980 (WP_043870954.1, 322 aa)
  4-phospho-D-erythronate + NAD(+) = (R)-3-hydroxy-2-oxo-4-phosphooxybutanoate + NADH + H(+)
- dxs, Deoxyxylulose-5-phosphate synthase (COG1154; EC 2.2.1.7): P73_RS01520 (WP_043868160.1, 642 aa)
  D-glyceraldehyde 3-phosphate + pyruvate + H(+) = 1-deoxy-D-xylulose 5-phosphate + CO2
- pdxA, 4-hydroxy-L-threonine phosphate dehydrogenase PdxA (COG1995; EC 1.1.1.262): P73_RS13430 (WP_043869961.1, 326 aa)
  4-(phosphooxy)-L-threonine + NAD(+) = 3-amino-2-oxopropyl phosphate + CO2 + NADH
- pdxJ, Pyridoxine 5'-phosphate synthase PdxJ (COG0854; EC 2.6.99.2): P73_RS03080 (WP_043868406.1, 251 aa)
  3-amino-2-oxopropyl phosphate + 1-deoxy-D-xylulose 5-phosphate = pyridoxine 5'-phosphate + phosphate + 2 H2O + H(+)
- pdxK, Pyridoxal/pyridoxine/pyridoxamine kinase (COG2240; EC 2.7.1.35): P73_RS14245 (WP_043870082.1, 282 aa)
  pyridoxal + ATP = pyridoxal 5'-phosphate + ADP + H(+)
- pdxH, Pyridoxine/pyridoxamine 5'-phosphate oxidase (COG0259; EC 1.4.3.5): P73_RS15070 (WP_043870202.1, 201 aa)
  (1) pyridoxamine 5'-phosphate + O2 + H2O = pyridoxal 5'-phosphate + H2O2 + NH4(+). (2) pyridoxine 5'-phosphate + O2 = pyridoxal 5'-phosphate + H2O2
Not found in this genome: SNZ1 (COG0214), SNZ2 (COG0311)
